Organism: Mus musculus
Source: Rat Genome Database Pathway Ontology annotations
Evidence codes: ISO sequence orthology

Genes annotated directly: ISO from SMPDB (10):
Cyp2c65, Aldh1a1, Cyp2c66, Cyp3a13, Cyp2a4, Cyp3a11, Cyp2b10, Cyp2a5, Aldh3a1, Cyp2c29

Pathway: ifosfamide pharmacodynamics pathway
The pathway of ifosfamide-target interaction and of the biochemical or physiological responses to drug. Ifosfamide is administered as a prodrug and is widely used as an alkylating agent for the treatment of certain cancers. Genetic variations can cause differences in the response of the organism to the drug.
Identifier: PW:0000766
Parent terms: is a ifosfamide drug pathway
